Pentose and glucuronate interconversion in Anoxybacillus ayderensis

Class: Carbohydrate metabolism. Proteins placed by automatic annotation (unreviewed entries).

Member: mannonate dehydratase (EC 4.2.1.8). Genes: uxuA (JV16_00468, A0A0D0HRN3)
  D-mannonate = 2-dehydro-3-deoxy-D-gluconate + H2O [RHEA:20097]
Member: glucuronate isomerase (EC 5.3.1.12). Genes: uxaC (JV16_00467, A0A0D0H1N9)
  aldehydo-D-galacturonate = keto-D-tagaturonate [RHEA:27702]
  D-glucuronate = D-fructuronate [RHEA:13049]
